Organism: Elaeis guineensis
Source: MapMan bin assignment (PLAZA 5.0)

Genes assigned to this bin (1):
- p5.00_sc07569_p0001

MapMan bin: Cell cycle organisation > DNA replication > elongation > DNA-tracking platform > PCNA sliding clamp loader complex > component RFC3
Identifier: 13.2.3.4.2.3
Parent bin: Cell cycle organisation > DNA replication > elongation > DNA-tracking platform > PCNA sliding clamp loader complex
